Organism: Mus musculus (translated from human by orthology)
Evidence: text mining, prediction, high-throughput screens or automatic expansion of pathway diagrams; not curated as such by hand

Text-mined or predicted regulation:
1. Bcl6 (B-cell lymphoma 6 protein homolog) represses transcription of [this gene product] [ExTRI, GEREDB; PMID 19406940]
2. Transcription factors without a cited paper, each regulates transcription of [this gene product]: Cebpa, Fos, Foxp1, Gata3, Hnf4a, Sox2, Tfap2c [PAZAR, DoRothEA confidence D]; Ctcf [ENCODE-proximal, PAZAR, DoRothEA confidence D]; E2f4 [JASPAR, PAZAR, ReMap, DoRothEA confidence B]; E2f6, Etv1, Foxp2, Hmgn3, Irf2, Kmt2a, Mynn, Smad4, Sp4, Tcf7, Thap1 [ReMap, DoRothEA confidence D]; Egr1 [PAZAR, ReMap, DoRothEA confidence B]; Ep300, Foxa2, Hdac2, Hnf4g, Sp1 [ENCODE-distal]; Erg [ARACNe-GTEx, IntAct, DoRothEA confidence D]; Esr1, Myb [RegNetwork, TRED, DoRothEA confidence D]; Foxa1, Gata2 [ENCODE-distal, PAZAR, DoRothEA confidence D]; Mitf [HOCOMOCO, PAZAR, DoRothEA confidence C]; Rad21 [ENCODE-proximal]; Tal1 [ARACNe-GTEx, PAZAR, DoRothEA confidence D]; Tcf4 [ENCODE-distal, ENCODE-proximal]

Target: Socs2
Identifier: O35717
Protein name: Suppressor of cytokine signaling 2